Peptidoglycan biosynthesis in Methylophaga frappieri

Class: Cell wall biogenesis. Proteins placed by automatic annotation (unreviewed entries).

Member: D-alanine--D-alanine ligase (EC 6.3.2.4). Genes: ddl (Q7C_866, I1YGJ2)
  2 D-alanine + ATP = D-alanyl-D-alanine + ADP + phosphate + H(+) [RHEA:11224]
Member: UDP-N-acetylmuramate dehydrogenase (EC 1.3.1.98). Genes: murB (Q7C_867, I1YGJ3)
  UDP-N-acetyl-alpha-D-muramate + NADP(+) = UDP-N-acetyl-3-O-(1-carboxyvinyl)-alpha-D-glucosamine + NADPH + H(+) [RHEA:12248]
Member: UDP-N-acetylmuramoyl-L-alanine--D-glutamate ligase (EC 6.3.2.9). Genes: murD (Q7C_871, I1YGJ7)
  UDP-N-acetyl-alpha-D-muramoyl-L-alanine + D-glutamate + ATP = UDP-N-acetyl-alpha-D-muramoyl-L-alanyl-D-glutamate + ADP + phosphate + H(+) [RHEA:16429]
Member: UDP-N-acetylglucosamine 1-carboxyvinyltransferase (EC 2.5.1.7). Genes: murA (Q7C_1640, I1YIP5)
  phosphoenolpyruvate + UDP-N-acetyl-alpha-D-glucosamine = UDP-N-acetyl-3-O-(1-carboxyvinyl)-alpha-D-glucosamine + phosphate [RHEA:18681]
Member: UDP-N-acetylmuramate--L-alanine ligase (EC 6.3.2.8). Genes: murC (Q7C_868, I1YGJ4)
  UDP-N-acetyl-alpha-D-muramate + L-alanine + ATP = UDP-N-acetyl-alpha-D-muramoyl-L-alanine + ADP + phosphate + H(+) [RHEA:23372]
Member: UDP-N-acetylmuramoyl-L-alanyl-D-glutamate--2,6-diaminopimelate ligase (EC 6.3.2.13). Genes: murE (Q7C_874, I1YGK0)
  UDP-N-acetyl-alpha-D-muramoyl-L-alanyl-D-glutamate + meso-2,6-diaminopimelate + ATP = UDP-N-acetyl-alpha-D-muramoyl-L-alanyl-gamma-D-glutamyl-meso-2,6-diaminopimelate + ADP + phosphate + H(+) [RHEA:23676]
Member: peptidoglycan glycosyltransferase (EC 2.4.99.28). Genes: ftsW (Q7C_870, I1YGJ6), mrdB (Q7C_1174, I1YHD6), Q7C_1790 (I1YJ38), Q7C_2148 (I1YK41), mtgA (Q7C_2550, I1YL78)
  [GlcNAc-(1->4)-Mur2Ac(oyl-L-Ala-gamma-D-Glu-L-Lys-D-Ala-D-Ala)](n)-di-trans,octa-cis-undecaprenyl diphosphate + beta-D-GlcNAc-(1->4)-Mur2Ac(oyl-L-Ala-gamma-D-Glu-L-Lys-D-Ala-D-Ala)-di-trans,octa-cis-undecaprenyl diphosphate = [GlcNAc-(1->4)-Mur2Ac(oyl-L-Ala-gamma-D-Glu-L-Lys-D-Ala-D-Ala)](n+1)-di-trans,octa-cis-undecaprenyl diphosphate + di-trans,octa-cis-undecaprenyl diphosphate + H(+) [RHEA:23708]
Member: UDP-N-acetylmuramoyl-tripeptide--D-alanyl-D-alanine ligase (EC 6.3.2.10). Genes: murF (Q7C_873, I1YGJ9)
  D-alanyl-D-alanine + UDP-N-acetyl-alpha-D-muramoyl-L-alanyl-gamma-D-glutamyl-meso-2,6-diaminopimelate + ATP = UDP-N-acetyl-alpha-D-muramoyl-L-alanyl-gamma-D-glutamyl-meso-2,6-diaminopimeloyl-D-alanyl-D-alanine + ADP + phosphate + H(+) [RHEA:28374]
Member: phospho-N-acetylmuramoyl-pentapeptide-transferase (EC 2.7.8.13). Genes: mraY (Q7C_872, I1YGJ8)
  UDP-N-acetyl-alpha-D-muramoyl-L-alanyl-gamma-D-glutamyl-meso-2,6-diaminopimeloyl-D-alanyl-D-alanine + di-trans,octa-cis-undecaprenyl phosphate = di-trans,octa-cis-undecaprenyl diphospho-N-acetyl-alpha-D-muramoyl-L-alanyl-D-glutamyl-meso-2,6-diaminopimeloyl-D-alanyl-D-alanine + UMP [RHEA:28386]
Member: undecaprenyldiphospho-muramoylpentapeptide beta-N-acetylglucosaminyltransferase (EC 2.4.1.227). Genes: murG (Q7C_869, I1YGJ5)
  di-trans,octa-cis-undecaprenyl diphospho-N-acetyl-alpha-D-muramoyl-L-alanyl-D-glutamyl-meso-2,6-diaminopimeloyl-D-alanyl-D-alanine + UDP-N-acetyl-alpha-D-glucosamine = di-trans,octa-cis-undecaprenyl diphospho-[N-acetyl-alpha-D-glucosaminyl-(1->4)]-N-acetyl-alpha-D-muramoyl-L-alanyl-D-glutamyl-meso-2,6-diaminopimeloyl-D-alanyl-D-alanine + UDP + H(+) [RHEA:31227]
Other members. Genes: Q7C_207 (I1YEP5), Q7C_297 (I1YEY3), Q7C_439 (I1YFC1), ftsI (Q7C_875, I1YGK1), Q7C_1171 (I1YHD3), mrdA (Q7C_1175, I1YHD7), murJ (Q7C_1989, I1YJN6)
